Tetrahydrofolate interconversion in Momordica charantia

Class: One-carbon metabolism. Proteins placed by automatic annotation (unreviewed entries).

Member: glycine hydroxymethyltransferase (EC 2.1.2.1). Genes: LOC111004911 (A0A6J1BS86), LOC111005774 (A0A6J1BUZ8), LOC111008604 (A0A6J1C598), LOC111008402 (A0A6J1C5C3), LOC111009716 (A0A6J1CDF6), LOC111017683 (A0A6J1D7A8)
  (6R)-5,10-methylene-5,6,7,8-tetrahydrofolate + glycine + H2O = (6S)-5,6,7,8-tetrahydrofolate + L-serine [RHEA:15481]
Member: methylenetetrahydrofolate reductase (NADH) (EC 1.5.1.54); methylenetetrahydrofolate reductase [NAD(P)H] (EC 1.5.1.20). Genes: LOC111022964 (A0A6J1DPD3)
  (6S)-5-methyl-5,6,7,8-tetrahydrofolate + NAD(+) = (6R)-5,10-methylene-5,6,7,8-tetrahydrofolate + NADH + H(+) [RHEA:19821]
Member: formate--tetrahydrofolate ligase (EC 6.3.4.3). Genes: LOC111024074 (A0A6J1DW90)
  (6S)-5,6,7,8-tetrahydrofolate + formate + ATP = (6R)-10-formyltetrahydrofolate + ADP + phosphate [RHEA:20221]
